Organism: Gossypium australe. Proteins placed by automatic annotation (unreviewed entries).

Sub-pathway: 5-aminolevulinate from L-glutamyl-tRNA(Glu)
Step 1 of 2: glutamyl-tRNA reductase (EC 1.2.1.70). Genes: EPI10_009918 (A0A5B6UAS1), EPI10_001580 (A0A5B6VBB8)
  (S)-4-amino-5-oxopentanoate + tRNA(Glu) + NADP(+) = L-glutamyl-tRNA(Glu) + NADPH + H(+) [RHEA:12344]
Step 2 of 2: glutamate-1-semialdehyde 2,1-aminomutase (EC 5.4.3.8). Genes: hemL (EPI10_012850, A0A5B6UJQ0), hemL (EPI10_003574, A0A5B6UT40)
  (S)-4-amino-5-oxopentanoate = 5-aminolevulinate [RHEA:14265]

Sub-pathway: coproporphyrinogen-III from 5-aminolevulinate
Step 1 of 4: porphobilinogen synthase (EC 4.2.1.24). Genes: hemB (EPI10_009796, A0A5B6U7G2)
  2 5-aminolevulinate = porphobilinogen + 2 H2O + H(+) [RHEA:24064]
Step 3 of 4: uroporphyrinogen-III synthase (EC 4.2.1.75). Genes: EPI10_032538 (A0A5B6X3K3)
  hydroxymethylbilane = uroporphyrinogen III + H2O [RHEA:18965]
Step 4 of 4: uroporphyrinogen decarboxylase (EC 4.1.1.37). Genes: hemE (EPI10_009171, A0A5B6U5H9)
  uroporphyrinogen III + 4 H(+) = coproporphyrinogen III + 4 CO2 [RHEA:19865]

Sub-pathway: protoporphyrinogen-IX from coproporphyrinogen-III (O2 route)
Step 1 of 1: coproporphyrinogen oxidase (EC 1.3.3.3). Genes: hem13 (EPI10_016952, A0A5B6VQI5), hem13 (EPI10_024956, A0A5B6VZ14)
  coproporphyrinogen III + O2 + 2 H(+) = protoporphyrinogen IX + 2 CO2 + 2 H2O [RHEA:18257]

Sub-pathway: protoporphyrin-IX from protoporphyrinogen-IX
Step 1 of 1: protoporphyrinogen oxidase (EC 1.3.3.4). Genes: EPI10_025356 (A0A5B6W1I6)
  protoporphyrinogen IX + 3 O2 = protoporphyrin IX + 3 H2O2 [RHEA:25576]

Not placed at a step:
Other members. Genes: hemC (EPI10_007967, A0A5B6V3L6), hemC (EPI10_004876, A0A5B6WLR0)

Pathway: protoporphyrin-IX biosynthesis (porphyrin-containing compound metabolism) in Gossypium australe.
